Organism: Cyanidioschyzon merolae
Source: MapMan bin assignment (Mercator4 X4, Ensembl Plants 39)

Genes assigned to this bin (1):
- CYME_CMJ257C (single subunit mitochondrial RNA polymerase)

MapMan bin: RNA biosynthesis > organelle machineries > RNA polymerase activities > nuclear-encoded organellar RNA polymerase (NEP)
Identifier: 15.9.1.1
Parent bin: RNA biosynthesis > organelle machineries > RNA polymerase activities
